Riboflavin biosynthesis in Lactococcus cremoris

Class: Cofactor biosynthesis. Proteins placed by automatic annotation (unreviewed entries).

Sub-pathway: 2-hydroxy-3-oxobutyl phosphate from D-ribulose 5-phosphate
Step 1 of 1: 3,4-dihydroxy-2-butanone-4-phosphate synthase (EC 4.1.99.12); GTP cyclohydrolase II (EC 3.5.4.25). Genes: ribA (Q5WPU1)
  D-ribulose 5-phosphate = (2S)-2-hydroxy-3-oxobutyl phosphate + formate + H(+) [RHEA:18457]
  GTP + 4 H2O = 2,5-diamino-6-hydroxy-4-(5-phosphoribosylamino)-pyrimidine + formate + 2 phosphate + 3 H(+) [RHEA:23704]

Sub-pathway: riboflavin from 2-hydroxy-3-oxobutyl phosphate and 5-amino-6-(D-ribitylamino)uracil
Step 1 of 2: 6,7-dimethyl-8-ribityllumazine synthase (EC 2.5.1.78). Genes: ribH (Q5WPU0)
  (2S)-2-hydroxy-3-oxobutyl phosphate + 5-amino-6-(D-ribitylamino)uracil = 6,7-dimethyl-8-(1-D-ribityl)lumazine + phosphate + 2 H2O + H(+) [RHEA:26152]
